L-cysteine biosynthesis in Aegilops tauschii subsp. strangulata

Class: Amino-acid biosynthesis. Proteins placed by automatic annotation (unreviewed entries).

Sub-pathway: L-cysteine from L-serine
Step 1 of 2: serine O-acetyltransferase (EC 2.3.1.30). Genes: AET1Gv20853600 (A0A452ZN17), AET3Gv20679800 (A0A453FHR4), LOC109772852 (A0A453IRE1)
  L-serine + acetyl-CoA = O-acetyl-L-serine + CoA [RHEA:24560]

Not placed at a step:
Other members. Genes: AET1Gv20853600 (A0A452ZN13), AET4Gv20777800 (A0A453J2T2)
